One subsystem of EMBL GEMs Lactobacillus thailandensis DSM 22698 JCM 13996, a genome-scale metabolic model of Lactobacillus thailandensis DSM 22698 JCM 13996: 3 reactions and 3 genes.
The model file names no subsystems; reactions are grouped by the subsystem or pathway that their identifiers have in BiGG, VMH, KEGG or MetaCyc, so a group may be only a fragment of its pathway.

1. Murein polymerizing transglycosylase
   2 Undecaprenyl-diphospho-N-acetylmuramoyl-(N-acetylglucosamine)-L-ala-D-glu-meso-2,6-diaminopimeloyl-D-ala-D-ala [cytosol] => 2 H+ [cytosol] + 2 Undecaprenyl diphosphate [cytosol] + Two linked disacharide pentapeptide murein units (uncrosslinked, middle of chain) [periplasm]
   Genes: WP_054750877.1 or WP_082383747.1

2. Murein D,D-carboxypeptidase (murein5p5p) (periplasm), EC 3.4.16.4
   H2O + Two linked disacharide pentapeptide murein units (uncrosslinked, middle of chain) => D-Alanine + Two linked disacharide pentapeptide and tetrapeptide murein units (uncrosslinked, middle of chain)  (periplasm)
   Genes: WP_054750255.1

3. Murein D,D-carboxypeptidase (murein5p4p) (periplasm), EC 3.4.16.4
   H2O + Two linked disacharide pentapeptide and tetrapeptide murein units (uncrosslinked, middle of chain) => D-Alanine + Two linked disacharide tetrapeptide murein units (uncrosslinked, middle of chain)  (periplasm)
   Genes: WP_054750255.1

Genes: WP_054750255.1, WP_054750877.1, WP_082383747.1

Subsystem: Murein Biosynthesis